# Sulfur relay system - Talpa occidentalis (Iberian mole)
KEGG pathway tod04122
Organism: Talpa occidentalis (Iberian mole) (Eukaryotes > Animals > Mammals > Eulipotyphla)
Derived from the reference map by orthology, which does not show that the pathway is active here.
Class: Genetic Information Processing > Folding, sorting and degradation

Interactions and regulation (reference wiring, genes placed by orthology):
* Key: -> activation, -| inhibition, => induced expression, =| repressed expression, --- binding, -+- dissociation, ..> indirect effect, -/- lost interaction, ... state change.
* NFS1 -> MPST/TST
* MPST/TST -> MOCS3
* CTU1/119248697 [CTU1] -> CTU2
* NFS1 -> MOCS3
* URM1 -> MOCS3
* MOCS2 --- MOCS3

Genes:
* MPST (119247296): 3-mercaptopyruvate sulfurtransferase isoform X1 [K01011; EC 2.8.1.1, 2.8.1.2]
* TST (119248242): thiosulfate sulfurtransferase [K01011; EC 2.8.1.1, 2.8.1.2]
* MOCS2 (119260939): molybdopterin synthase catalytic subunit [K03635; EC 2.8.1.12]
* NFS1 (119233569): cysteine desulfurase [K04487; EC 2.8.1.7]
* MOCS3 (119236538): adenylyltransferase and sulfurtransferase MOCS3 [K11996; EC 2.7.7.80, 2.8.1.11]
* URM1 (119231952): ubiquitin-related modifier 1 [K12161]
* 119248697: cytoplasmic tRNA 2-thiolation protein 1 [K14168; EC 2.7.7.-]
* CTU1 (119249644): cytoplasmic tRNA 2-thiolation protein 1 [K14168; EC 2.7.7.-]
* CTU2 (119248862): cytoplasmic tRNA 2-thiolation protein 2 [K14169]
